Organism: Salipiger abyssi JLT2014, genome GCF_001975705.1 (Alphaproteobacteria); 11 of 21 orthologous groups of one pathway present.

- TufA, Translation elongation factor EF-Tu, a GTPase (COG0050): Ga0080574_RS07840 (WP_076696759.1, 391 aa), Ga0080574_RS07945 (WP_076696798.1, 391 aa)
- Pth, Peptidyl-tRNA hydrolase (COG0193; EC 3.1.1.29): Ga0080574_RS18885 (WP_076703256.1, 230 aa)
- PrfA, Protein chain release factor RF1 (COG0216): Ga0080574_RS21300 (WP_076704220.1, 349 aa)
- Efp, Translation elongation factor P (EF-P)/translation initiation factor 5A (eIF-5A) (COG0231): Ga0080574_RS17700 (WP_076702783.1, 187 aa)
- Tsf, Translation elongation factor EF-Ts (COG0264): Ga0080574_RS21970 (WP_076704622.1, 291 aa)
- InfC, Translation initiation factor IF-3 (COG0290): Ga0080574_RS19835 (WP_076706071.1, 181 aa)
- InfA, Translation initiation factor IF-1 (COG0361): Ga0080574_RS05470 (WP_007792573.1, 72 aa)
- FusA, Translation elongation factor EF-G, a GTPase (COG0480): Ga0080574_RS07845 (WP_076696761.1, 707 aa)
- InfB, Translation initiation factor IF-2, a GTPase (COG0532): Ga0080574_RS12250 (WP_076699428.1, 837 aa)
- PrfB, Protein chain release factor PrfB (COG1186): Ga0080574_RS14475 (WP_076700676.1, 139 aa), Ga0080574_RS23150 (WP_076705215.1, 373 aa)
- PrfC, Peptide chain release factor RF-3 (COG4108): Ga0080574_RS19610 (WP_076703491.1, 535 aa)
Not found in this genome: SUI1 (COG0023), SUI2 (COG1093), GCD2 (COG1184), eRF1 (COG1503), GCD7 (COG1601), TIF6 (COG1976), EFB1 (COG2092), SelB (COG3276), TEF1 (COG5256), GCD11 (COG5257)

Pathway or system: Translation factors.
